D-alanine biosynthesis in Eubacterium maltosivorans

Class: Amino-acid biosynthesis. Proteins placed by automatic annotation (unreviewed entries).

Sub-pathway: D-alanine from L-alanine
Step 1 of 1: alanine racemase (EC 5.1.1.1). Genes: alr (CPZ25_010855, A0A4P9CAH7)
  L-alanine = D-alanine [RHEA:20249]
